A KEGG organism pathway
Organism: Zerene cesonia (dogface butterfly) (Eukaryotes > Animals > Insects > Lepidoptera)
Genes are placed on KEGG's reference pathway by orthology. The organism may not use every step.

Reaction sequence 1:
(1) L-Ornithine <=> L-Glutamate 5-semialdehyde. L-Ornithine + 2-Oxoglutarate <=> L-Glutamate 5-semialdehyde + L-Glutamate (R00667, EC 2.6.1.13). Catalysed by ornithine--oxo-acid transaminase: Oat (119829537).
(2) L-Glutamate 5-semialdehyde <=> (S)-1-Pyrroline-5-carboxylate. L-Glutamate 5-semialdehyde <=> (S)-1-Pyrroline-5-carboxylate + H2O (R03314). Non-enzymatic.
(3) (S)-1-Pyrroline-5-carboxylate <=> L-Proline. L-Proline + NAD+ <=> (S)-1-Pyrroline-5-carboxylate + NADH + H+ (R01248, EC 1.5.1.2). Catalysed by pyrroline-5-carboxylate reductase: P5cr-2 (119837578), P5cr (119838694). Alternatively: L-Proline + NADP+ <=> (S)-1-Pyrroline-5-carboxylate + NADPH + H+ (R01251, EC 1.5.1.2). Catalysed by pyrroline-5-carboxylate reductase: P5cr-2, P5cr.
(4) L-Proline => (S)-1-Pyrroline-5-carboxylate. L-Proline + Quinone <=> (S)-1-Pyrroline-5-carboxylate + Hydroquinone (R01253, EC 1.5.5.2). Catalysed by proline dehydrogenase: 119836199.

Reaction sequence 2:
(1) L-Glutamate => L-Glutamyl 5-phosphate. ATP + L-Glutamate <=> ADP + L-Glutamyl 5-phosphate (R00239, EC 2.7.2.11). Catalysed by delta-1-pyrroline-5-carboxylate synthetase: P5CS (119833915).
(2) L-Glutamyl 5-phosphate => L-Glutamate 5-semialdehyde. L-Glutamate 5-semialdehyde + Orthophosphate + NADP+ <=> L-Glutamyl 5-phosphate + NADPH + H+ (R03313, EC 1.2.1.41). Catalysed by delta-1-pyrroline-5-carboxylate synthetase: P5CS.
(3) L-Glutamate 5-semialdehyde <=> (S)-1-Pyrroline-5-carboxylate. L-Glutamate 5-semialdehyde <=> (S)-1-Pyrroline-5-carboxylate + H2O (R03314). Non-enzymatic.
(4) (S)-1-Pyrroline-5-carboxylate <=> L-Proline. Reaction R01251 (P5cr-2, P5cr), as in step 3 of reaction sequence 1.

Reaction sequence 3:
(1) L-Arginine => L-Ornithine. L-Arginine + H2O <=> L-Ornithine + Urea (R00551, EC 3.5.3.1). Catalysed by arginase: arg (119830531).
(2) L-Ornithine => Putrescine. L-Ornithine <=> Putrescine + CO2 (R00670, EC 4.1.1.17). Catalysed by ornithine decarboxylase: 119835951, 119837176.

Reaction sequence 4 (genes listed for only part of it):
(1) L-Arginine => Agmatine. Reaction R00566. No gene is listed for this step.
(2) Agmatine => Putrescine. Reaction R01157. No gene is listed for this step.
(3) New starting compound: S-Adenosyl-L-methionine => S-Adenosylmethioninamine. S-Adenosyl-L-methionine + H+ <=> S-Adenosylmethioninamine + CO2 (R00178, EC 4.1.1.50). Catalysed by S-adenosylmethionine decarboxylase: SamDC (119839968).
(4) S-Adenosylmethioninamine + Putrescine => Spermidine. S-Adenosylmethioninamine + Putrescine <=> 5'-Methylthioadenosine + Spermidine (R01920, EC 2.5.1.16). Catalysed by spermidine synthase: SpdS (119834522).

Further reactions:
  N4-Acetylaminobutanal => 4-Acetamidobutanoate. N4-Acetylaminobutanal + NAD+ + H2O <=> 4-Acetamidobutanoate + NADH + H+ (R05050, EC 1.2.1.3). Catalysed by aldehyde dehydrogenase (NAD+): 119834169, 119834170, Aldh (119839577), 119840416, 119840434, 119840571; aldehyde dehydrogenase family 7 member A1: Aldh7A1 (119835078).
  L-Glutamate 5-semialdehyde => L-Glutamate. L-Glutamate 5-semialdehyde + NADP+ + H2O <=> L-Glutamate + NADPH + H+ (R13148, EC 1.2.1.88). Catalysed by 1-pyrroline-5-carboxylate dehydrogenase: P5CDh1 (119830038).
  L-Arginine => L-Arginine phosphate. ATP + L-Arginine <=> ADP + L-Arginine phosphate (R00554, EC 2.7.3.3). Catalysed by arginine kinase: AK (119838765).
  L-Arginine => N(omega)-Hydroxyarginine. L-Arginine + Oxygen + NADPH + H+ <=> N(omega)-Hydroxyarginine + NADP+ + H2O (R00558, EC 1.14.13.39). Catalysed by nitric-oxide synthase, brain: NOS1 (119834982), Nos (119834983).
  N(omega)-Hydroxyarginine => Nitric oxide. NADPH + 2 N(omega)-Hydroxyarginine + 2 Oxygen + H+ <=> NADP+ + 2 Nitric oxide + 2 L-Citrulline + 2 H2O (R00111, EC 1.14.13.39). Catalysed by nitric-oxide synthase, brain: NOS1, Nos.
  4-Aminobutanoate => Homocarnosine. Homocarnosine + H2O <=> 4-Aminobutanoate + L-Histidine (R01992, EC 3.4.13.18). Catalysed by cytosolic nonspecific dipeptidase: Cndp2 (119830040).
  4-Aminobutyraldehyde => 4-Aminobutanoate. 4-Aminobutyraldehyde + NADP+ + H2O <=> 4-Aminobutanoate + NADPH + H+ (R01986, EC 1.2.1.3). Catalysed by aldehyde dehydrogenase (NAD+): 119834169, 119834170, Aldh, 119840416, 119840434, 119840571; aldehyde dehydrogenase family 7 member A1: Aldh7A1.
  4-Aminobutyraldehyde => 4-Aminobutanoate. 4-Aminobutyraldehyde + NAD+ + H2O <=> 4-Aminobutanoate + NADH + H+ (R02549, EC 1.2.1.3). Catalysed by aldehyde dehydrogenase (NAD+): 119834169, 119834170, Aldh, 119840416, 119840434, 119840571; aldehyde dehydrogenase family 7 member A1: Aldh7A1.
  Putrescine => N-Acetylputrescine. Acetyl-CoA + Putrescine <=> CoA + N-Acetylputrescine (R01154, EC 2.3.1.57). Catalysed by diamine N-acetyltransferase: 119830004.
  S-Adenosylmethioninamine + Spermidine => Spermine. S-Adenosylmethioninamine + Spermidine <=> 5'-Methylthioadenosine + Spermine (R02869, EC 2.5.1.22). Catalysed by spermine synthase: Sms (119831457).
  Spermine => Spermidine. Spermine + Oxygen + H2O <=> Spermidine + 3-Aminopropanal + Hydrogen peroxide (R09076, EC 1.5.3.16). Catalysed by spermine oxidase: 119829688, 119830494, 119833980, 119838536.
  L-Glutamate 5-semialdehyde => L-Glutamate. L-Glutamate 5-semialdehyde + NAD+ + H2O <=> L-Glutamate + NADH + H+ (R00245, EC 1.2.1.88). Catalysed by 1-pyrroline-5-carboxylate dehydrogenase: P5CDh1.
  (S)-1-Pyrroline-5-carboxylate => L-Glutamate. (S)-1-Pyrroline-5-carboxylate + NAD+ + 2 H2O <=> L-Glutamate + NADH + H+ (R00707, EC 1.2.1.88). Catalysed by 1-pyrroline-5-carboxylate dehydrogenase: P5CDh1.
  L-Proline => Hydroxyproline. L-Proline + 2-Oxoglutarate + Oxygen <=> Hydroxyproline + Succinate + CO2 (R01252, EC 1.14.11.2). Catalysed by prolyl 4-hydroxylase: 119834336, PH4alphaEFB (119834485).
  L-1-Pyrroline-3-hydroxy-5-carboxylate => Hydroxyproline. Hydroxyproline + NAD+ <=> L-1-Pyrroline-3-hydroxy-5-carboxylate + NADH + H+ (R03291, EC 1.5.1.2). Catalysed by pyrroline-5-carboxylate reductase: P5cr-2, P5cr.
  L-1-Pyrroline-3-hydroxy-5-carboxylate => Hydroxyproline. Hydroxyproline + NADP+ <=> L-1-Pyrroline-3-hydroxy-5-carboxylate + NADPH + H+ (R03293, EC 1.5.1.2). Catalysed by pyrroline-5-carboxylate reductase: P5cr-2, P5cr.
  L-4-Hydroxyglutamate semialdehyde => L-erythro-4-Hydroxyglutamate. L-erythro-4-Hydroxyglutamate + NADH + H+ <=> L-4-Hydroxyglutamate semialdehyde + NAD+ + H2O (R05051, EC 1.2.1.88). Catalysed by 1-pyrroline-5-carboxylate dehydrogenase: P5CDh1.
  L-erythro-4-Hydroxyglutamate => (4R)-4-Hydroxy-2-oxoglutarate. L-erythro-4-Hydroxyglutamate + 2-Oxoglutarate <=> (4R)-4-Hydroxy-2-oxoglutarate + L-Glutamate (R05052, EC 2.6.1.1). Catalysed by aspartate aminotransferase, cytoplasmic: 119830136, 119830295; aspartate aminotransferase, mitochondrial: Got2 (119834312).
  L-1-Pyrroline-3-hydroxy-5-carboxylate => L-erythro-4-Hydroxyglutamate. L-1-Pyrroline-3-hydroxy-5-carboxylate + NAD+ + 2 H2O <=> L-erythro-4-Hydroxyglutamate + NADH + H+ (R04444, EC 1.2.1.88). Catalysed by 1-pyrroline-5-carboxylate dehydrogenase: P5CDh1.
  L-1-Pyrroline-3-hydroxy-5-carboxylate => L-erythro-4-Hydroxyglutamate. L-1-Pyrroline-3-hydroxy-5-carboxylate + NADP+ + 2 H2O <=> L-erythro-4-Hydroxyglutamate + NADPH + H+ (R04445, EC 1.2.1.88). Catalysed by 1-pyrroline-5-carboxylate dehydrogenase: P5CDh1.
  D-Proline => 1-Pyrroline-2-carboxylate. D-Proline + Oxygen <=> 1-Pyrroline-2-carboxylate + Hydrogen peroxide (R02894, EC 1.4.3.3). Catalysed by D-amino-acid oxidase: Daao2 (119839706).
  Peptide => L-Proline. Peptide + H2O <=> L-Proline + Peptide (R00135, EC 3.4.11.5). Catalysed by cytosol aminopeptidase: 119833777, S-Lap (119835739).

Compounds on the reference map, across all species:
Peptide; S-Adenosyl-L-methionine; Pyruvate; L-Glutamate; Glyoxylate; L-Arginine; L-Ornithine; Urea; Putrescine; L-Proline; Agmatine; Sarcosine; p-Coumaroyl-CoA; Creatine; Spermidine; 4-Aminobutanoate; Feruloyl-CoA; 5-Aminopentanoate; N-Carbamoylputrescine; L-Aspartate 4-semialdehyde; Nitric oxide; 4-Aminobutyraldehyde; Guanidinoacetate; Spermine; D-Proline; Creatinine; Homocarnosine; 1,3-Diaminopropane; 4-Guanidinobutanoate; N-Carbamoylsarcosine; 5-Amino-2-oxopentanoic acid; S-Adenosylmethioninamine; Hydroxyproline; L-Glutamate 5-semialdehyde; N-Acetyl-L-glutamate 5-semialdehyde; Nopaline; Phosphocreatine; N-Methylhydantoin; 4-Guanidinobutanal; N-Acetylputrescine; 4-Acetamidobutanoate; 4-Guanidinobutanamide; Phosphoguanidinoacetate; L-Glutamyl 5-phosphate; N2-Succinyl-L-arginine; Norspermidine; N2-Succinyl-L-ornithine; 1-Pyrroline-2-carboxylate; 5-Guanidino-2-oxopentanoate; (S)-1-Pyrroline-5-carboxylate; Octopine; L-1-Pyrroline-3-hydroxy-5-carboxylate; trans-3-Hydroxy-L-proline; N-Succinyl-L-glutamate; N-Succinyl-L-glutamate 5-semialdehyde; N(omega)-Hydroxyarginine; N4-Acetylaminobutanal; L-4-Hydroxyglutamate semialdehyde; L-Arginine phosphate; (4R)-4-Hydroxy-2-oxoglutarate; L-erythro-4-Hydroxyglutamate; Feruloylputrescine; gamma-L-Glutamylputrescine; gamma-Glutamyl-gamma-aminobutyraldehyde; 4-(L-gamma-Glutamylamino)butanoate; Carboxyspermidine; Carboxynorspermidine; p-Coumaroylputrescine; cis-3-Hydroxy-L-proline; N1-(3-Aminopropyl)agmatine; N1-[(S)-3-amino-3-carboxypropyl]agmatine

The pathway described above: Arginine and proline metabolism - Zerene cesonia (dogface butterfly)
KEGG pathway zce00330
Class: Metabolism > Amino acid metabolism

Modules complete in this genome:
  Polyamine biosynthesis, arginine => ornithine => putrescine (M00134)
  Proline biosynthesis, glutamate => proline (M00015)
  Proline degradation, proline => glutamate (M00970)
  Proline metabolism (M00972)

Related pathways:
  Citrate cycle (TCA cycle); Arginine biosynthesis; Alanine, aspartate and glutamate metabolism; Glycine, serine and threonine metabolism; Cysteine and methionine metabolism; Lysine degradation; beta-Alanine metabolism; D-Amino acid metabolism; Glutathione metabolism; Glyoxylate and dicarboxylate metabolism; Butanoate metabolism; Pantothenate and CoA biosynthesis
